A KEGG organism pathway
Organism: Brucella melitensis bv. 1 16M (Prokaryotes > Bacteria > Alphaproteobacteria > Brucella)
The steps and any description are KEGG's general ones. This genome's genes are matched to them by orthology.

[Reactions]
L-Tyrosine <=> 3-(4-Hydroxyphenyl)pyruvate. L-Tyrosine + 2-Oxoglutarate <=> 3-(4-Hydroxyphenyl)pyruvate + L-Glutamate (R00734, EC 2.6.1.1, 2.6.1.9). Catalysed by aspartate aminotransferase: DK63_907; histidinol-phosphate aminotransferase: hisC (DK63_1352), DK63_95, DK63_96.
Prephenate => 3-(4-Hydroxyphenyl)pyruvate. Prephenate + NAD+ <=> 3-(4-Hydroxyphenyl)pyruvate + CO2 + NADH + H+ (R01728, EC 1.3.1.12). Catalysed by cyclohexadieny/prephenate dehydrogenase: DK63_1354.

This pathway is Novobiocin biosynthesis - Brucella melitensis bv. 1 16M.
KEGG pathway bmel00401
Class: Metabolism > Biosynthesis of other secondary metabolites
